CMP-3-deoxy-D-manno-octulosonate biosynthesis in Geobacter anodireducens

Class: Nucleotide-sugar biosynthesis. Proteins placed by automatic annotation (unreviewed entries).

Sub-pathway: CMP-3-deoxy-D-manno-octulosonate from 3-deoxy-D-manno-octulosonate and CTP
Step 1 of 1: 3-deoxy-manno-octulosonate cytidylyltransferase (EC 2.7.7.38). Genes: kdsB (SE37_05145, A0A0C1QV62)
  3-deoxy-alpha-D-manno-oct-2-ulosonate + CTP = CMP-3-deoxy-beta-D-manno-octulosonate + diphosphate [RHEA:23448]
